L-tyrosine biosynthesis in Erwinia tasmaniensis Et1/99

Class: Amino-acid biosynthesis. Proteins placed by automatic annotation (unreviewed entries).

Sub-pathway: (4-hydroxyphenyl)pyruvate from prephenate (NAD(+) route)
Step 1 of 1: prephenate dehydrogenase (EC 1.3.1.12); chorismate mutase (EC 5.4.99.5). Genes: tyrA (ETA_26480, B2VHE0)
  prephenate + NAD(+) = 3-(4-hydroxyphenyl)pyruvate + CO2 + NADH [RHEA:13869]
  chorismate = prephenate [RHEA:13897]
